A KEGG organism pathway
Organism: Gallaecimonas kandeliae (Prokaryotes > Bacteria > Enterobacteria > Gallaecimonas)
Derived from the reference map by orthology, which does not show that the pathway is active here.

Reaction sequence 1
(1) UDP-N-acetyl-alpha-D-glucosamine => UDP-3-O-(3-hydroxytetradecanoyl)-N-acetylglucosamine. (3R)-3-Hydroxytetradecanoyl-[acyl-carrier protein] + UDP-N-acetyl-alpha-D-glucosamine <=> Acyl-carrier protein + UDP-3-O-(3-hydroxytetradecanoyl)-N-acetylglucosamine (R04567, EC 2.3.1.129). Catalysed by UDP-N-acetylglucosamine acyltransferase: lpxA (PVT67_12655).
(2) UDP-3-O-(3-hydroxytetradecanoyl)-N-acetylglucosamine => UDP-3-O-(3-hydroxytetradecanoyl)-D-glucosamine. UDP-3-O-(3-hydroxytetradecanoyl)-N-acetylglucosamine + H2O <=> UDP-3-O-(3-hydroxytetradecanoyl)-D-glucosamine + Acetate (R04587, EC 3.5.1.108). Catalysed by UDP-3-O-[3-hydroxymyristoyl] N-acetylglucosamine deacetylase: lpxC (PVT67_02240).
(3) UDP-3-O-(3-hydroxytetradecanoyl)-D-glucosamine => UDP-2,3-bis(3-hydroxytetradecanoyl)glucosamine. UDP-3-O-(3-hydroxytetradecanoyl)-D-glucosamine + (3R)-3-Hydroxytetradecanoyl-[acyl-carrier protein] <=> UDP-2,3-bis(3-hydroxytetradecanoyl)glucosamine + Acyl-carrier protein (R04550, EC 2.3.1.191). Catalysed by UDP-3-O-[3-hydroxymyristoyl] glucosamine N-acyltransferase: lpxD (PVT67_12665).
(4) UDP-2,3-bis(3-hydroxytetradecanoyl)glucosamine => Lipid X. UDP-2,3-bis(3-hydroxytetradecanoyl)glucosamine + H2O <=> UMP + Lipid X (R04549, EC 3.6.1.54). Catalysed by UDP-2,3-diacylglucosamine hydrolase: PVT67_10645.
(5) UDP-2,3-bis(3-hydroxytetradecanoyl)glucosamine + Lipid X => Lipid A disaccharide. UDP-2,3-bis(3-hydroxytetradecanoyl)glucosamine + Lipid X <=> UDP + Lipid A disaccharide (R04606, EC 2.4.1.182). Catalysed by lipid-A-disaccharide synthase: lpxB (PVT67_12650).
(6) Lipid A disaccharide => 2,3,2'3'-Tetrakis(3-hydroxytetradecanoyl)-D-glucosaminyl-1,6-beta-D-glucosamine 1,4'-bisphosphate. ATP + Lipid A disaccharide <=> ADP + 2,3,2'3'-Tetrakis(3-hydroxytetradecanoyl)-D-glucosaminyl-1,6-beta-D-glucosamine 1,4'-bisphosphate (R04657, EC 2.7.1.130). Catalysed by tetraacyldisaccharide 4'-kinase: lpxK (PVT67_07365).
(7) 2,3,2'3'-Tetrakis(3-hydroxytetradecanoyl)-D-glucosaminyl-1,6-beta-D-glucosamine 1,4'-bisphosphate => 3-Deoxy-D-manno-octulosonyl-lipid IV(A). 2,3,2'3'-Tetrakis(3-hydroxytetradecanoyl)-D-glucosaminyl-1,6-beta-D-glucosamine 1,4'-bisphosphate + CMP-3-deoxy-D-manno-octulosonate <=> 3-Deoxy-D-manno-octulosonyl-lipid IV(A) + CMP (R04658, EC 2.4.99.12). Catalysed by 3-deoxy-D-manno-octulosonic-acid transferase: waaA (PVT67_13875).
(8) 3-Deoxy-D-manno-octulosonyl-lipid IV(A) => KDO2-lipid IVA. 3-Deoxy-D-manno-octulosonyl-lipid IV(A) + CMP-3-deoxy-D-manno-octulosonate <=> KDO2-lipid IVA + CMP (R05074, EC 2.4.99.13). Catalysed by 3-deoxy-D-manno-octulosonic-acid transferase: waaA.
(9) KDO2-lipid IVA => Lauroyl-KDO2-lipid IV(A). Dodecanoyl-[acyl-carrier protein] + KDO2-lipid IVA <=> Lauroyl-KDO2-lipid IV(A) + Acyl-carrier protein (R05146, EC 2.3.1.241). Catalysed by Kdo2-lipid IVA lauroyltransferase/acyltransferase: lpxL (PVT67_13885).
(10) Lauroyl-KDO2-lipid IV(A) => KDO2-lipid A. Tetradecanoyl-[acp] + Lauroyl-KDO2-lipid IV(A) <=> KDO2-lipid A + Acyl-carrier protein (R05075, EC 2.3.1.243). Catalysed by lauroyl-Kdo2-lipid IVA myristoyltransferase: PVT67_15880.

Further reactions
* 1-Dephospho-KDO2-lipid A => 1-PEtN-KDO2-lipid A. Phosphatidylethanolamine + 1-Dephospho-KDO2-lipid A <=> Diacylglycerol + 1-PEtN-KDO2-lipid A (R12202, EC 2.7.8.43). Catalysed by lipid A ethanolaminephosphotransferase: PVT67_14565.
* 3-Deoxy-D-manno-octulosonyl-lipid IV(A) => 4-O-Phospho-alpha-Kdo-(2->6)-lipid IVA. 3-Deoxy-D-manno-octulosonyl-lipid IV(A) + ATP <=> 4-O-Phospho-alpha-Kdo-(2->6)-lipid IVA + ADP (R09767, EC 2.7.1.166). Catalysed by 3-deoxy-D-manno-octulosonic acid kinase: PVT67_13830.
* (9Z)-Hexadec-9-enoyl-KDO2-lipid IV(A) => Palmitoleoyl-myristoyl-KDO2-lipid A. Tetradecanoyl-[acp] + (9Z)-Hexadec-9-enoyl-KDO2-lipid IV(A) <=> Palmitoleoyl-myristoyl-KDO2-lipid A + Acyl-carrier protein (R12197, EC 2.3.1.243). Catalysed by lauroyl-Kdo2-lipid IVA myristoyltransferase: PVT67_15880.
* KDO2-lipid A => KDO2-lipid A 1-(2-aminoethyl diphosphate). Phosphatidylethanolamine + KDO2-lipid A <=> Diacylglycerol + KDO2-lipid A 1-(2-aminoethyl diphosphate) (R11555, EC 2.7.8.43). Catalysed by lipid A ethanolaminephosphotransferase: PVT67_14565.
* KDO2-lipid A 1-(2-aminoethyl diphosphate) => KDO2-lipid A 1,4'-bis(2-aminoethyl diphosphate). Phosphatidylethanolamine + KDO2-lipid A 1-(2-aminoethyl diphosphate) <=> Diacylglycerol + KDO2-lipid A 1,4'-bis(2-aminoethyl diphosphate) (R11557, EC 2.7.8.43). Catalysed by lipid A ethanolaminephosphotransferase: PVT67_14565.
* KDO2-lipid A => (S)-2-Hydroxymyristate-modified lipid A. KDO2-lipid A + 2-Oxoglutarate + Oxygen <=> (S)-2-Hydroxymyristate-modified lipid A + Succinate + CO2 (R12210, EC 1.14.11.-). Catalysed by beta-hydroxylase: PVT67_08525.
* Octadecanoyl-[acyl-carrier protein] + H. pylori KDO2-lipid IVA <=> Stearoyl-KDO2-lipid IVA + Acyl-carrier protein (R12193, EC 2.3.1.-). Catalysed by Kdo2-lipid IVA lauroyltransferase/acyltransferase: lpxL.
* 3-Deoxy-D-manno-octulosonyl-lipid IV(A) + CMP-3-deoxy-D-manno-octulosonate <=> Di[3-deoxy-D-manno-octulosonyl]-lipid IV(A) + CMP (R06285, EC 2.4.99.13). Catalysed by 3-deoxy-D-manno-octulosonic-acid transferase: waaA.

Other genes on the map
* waaF (PVT67_00730): lipopolysaccharide heptosyltransferase II [K02843; EC 2.4.99.24]

The pathway described above: Lipopolysaccharide biosynthesis - Gallaecimonas kandeliae
KEGG pathway gkn00540
Class: Metabolism > Glycan biosynthesis and metabolism

Modules complete in this genome
* KDO2-lipid A biosynthesis, Raetz pathway, LpxL-LpxM type (M00060)
